A KEGG organism pathway
Organism: Pectobacterium quasiaquaticum (Prokaryotes > Bacteria > Enterobacteria > Pectobacterium)
Projected from a reference pathway through KEGG orthologs, so not all of it need apply to this organism.

Genes:
  rpsA (IG609_008290): 30S ribosomal protein S1 [K02945]
  rpsB (IG609_015355): 30S ribosomal protein S2 [K02967]
  rpsC (IG609_018040): 30S ribosomal protein S3 [K02982]
  rpsD (IG609_017950): 30S ribosomal protein S4 [K02986]
  rpsE (IG609_017985): 30S ribosomal protein S5 [K02988]
  rpsF (IG609_003690): 30S ribosomal protein S6 [K02990]
  rpsG (IG609_018100): 30S ribosomal protein S7 [K02992]
  rpsH (IG609_018000): 30S ribosomal protein S8 [K02994]
  rpsI (IG609_001505): 30S ribosomal protein S9 [K02996]
  rpsJ (IG609_018075): 30S ribosomal protein S10 [K02946]
  rpsK (IG609_017955): 30S ribosomal protein S11 [K02948]
  rpsL (IG609_018105): 30S ribosomal protein S12 [K02950]
  rpsM (IG609_017960): 30S ribosomal protein S13 [K02952]
  rpsN (IG609_018005): 30S ribosomal protein S14 [K02954]
  rpsO (IG609_003060): 30S ribosomal protein S15 [K02956]
  rpsP (IG609_004900): 30S ribosomal protein S16 [K02959]
  rpsQ (IG609_018025): 30S ribosomal protein S17 [K02961]
  rpsR (IG609_003700): 30S ribosomal protein S18 [K02963]
  rpsS (IG609_018050): 30S ribosomal protein S19 [K02965]
  rpsT (IG609_017230): 30S ribosomal protein S20 [K02968]
  rpsU (IG609_002860): 30S ribosomal protein S21 [K02970]
  rplA (IG609_001030): 50S ribosomal protein L1 [K02863]
  rplB (IG609_018055): 50S ribosomal protein L2 [K02886]
  rplC (IG609_018070): 50S ribosomal protein L3 [K02906]
  rplD (IG609_018065): 50S ribosomal protein L4 [K02926]
  rplE (IG609_018010): 50S ribosomal protein L5 [K02931]
  rplF (IG609_017995): 50S ribosomal protein L6 [K02933]
  rplL (IG609_001040): 50S ribosomal protein L7/L12 [K02935]
  rplI (IG609_003705): 50S ribosomal protein L9 [K02939]
  rplJ (IG609_001035): 50S ribosomal protein L10 [K02864]
  rplK (IG609_001025): 50S ribosomal protein L11 [K02867]
  rplM (IG609_001500): 50S ribosomal protein L13 [K02871]
  rplN (IG609_018020): 50S ribosomal protein L14 [K02874]
  rplO (IG609_017975): 50S ribosomal protein L15 [K02876]
  rplP (IG609_018035): 50S ribosomal protein L16 [K02878]
  rplQ (IG609_017940): 50S ribosomal protein L17 [K02879]
  rplR (IG609_017990): 50S ribosomal protein L18 [K02881]
  rplS (IG609_004915): 50S ribosomal protein L19 [K02884]
  rplT (IG609_009345): 50S ribosomal protein L20 [K02887]
  rplU (IG609_002900): 50S ribosomal protein L21 [K02888]
  rplV (IG609_018045): 50S ribosomal protein L22 [K02890]
  rplW (IG609_018060): 50S ribosomal protein L23 [K02892]
  rplX (IG609_018015): 50S ribosomal protein L24 [K02895]
  rplY (IG609_007815): 50S ribosomal protein L25 [K02897]
  rpmA (IG609_002905): 50S ribosomal protein L27 [K02899]
  rpmB (IG609_019450): 50S ribosomal protein L28 [K02902]
  rpmC (IG609_018030): 50S ribosomal protein L29 [K02904]
  rpmD (IG609_017980): 50S ribosomal protein L30 [K02907]
  rpmE (IG609_000735): 50S ribosomal protein L31 [K02909]
  IG609_014750: type B 50S ribosomal protein L31 [K02909]
  rpmF (IG609_012225): 50S ribosomal protein L32 [K02911]
  rpmG (IG609_019445): 50S ribosomal protein L33 [K02913]
  rpmH (IG609_020425): 50S ribosomal protein L34 [K02914]
  rpmI (IG609_009340): 50S ribosomal protein L35 [K02916]
  rpmJ (IG609_017965): 50S ribosomal protein L36 [K02919]
  rpmJ (IG609_014755): 50S ribosomal protein L36 [K02919]
  IG609_000840: 16S ribosomal RNA [K01977]

This pathway is Ribosome - Pectobacterium quasiaquaticum.
KEGG pathway pqu03010
Class: Genetic Information Processing > Translation
